Purine biosynthesis in Slackia heliotrinireducens DSM 20476

Genome GCF_000023885.1 (Actinomycetota); 15 of 20 orthologous groups present.

- PurF, Glutamine phosphoribosylpyrophosphate amidotransferase (COG0034; EC 2.4.2.14): SHEL_RS00865 (WP_012797357.1, 482 aa), SHEL_RS03090 (WP_012797797.1, 475 aa)
  5-phospho-beta-D-ribosylamine + L-glutamate + diphosphate = 5-phospho-alpha-D-ribose 1-diphosphate + L-glutamine + H2O
- PurD, Phosphoribosylamine-glycine ligase (COG0151; EC 6.3.4.13): SHEL_RS13695 (WP_012799871.1, 421 aa)
  5-phospho-beta-D-ribosylamine + glycine + ATP = N(1)-(5-phospho-beta-D-ribosyl)glycinamide + ADP + phosphate + H(+)
- PurN, Folate-dependent phosphoribosylglycinamide formyltransferase (COG0299; EC 2.1.2.2): SHEL_RS00875 (WP_012797359.1, 201 aa)
  N(1)-(5-phospho-beta-D-ribosyl)glycinamide + (6R)-10-formyltetrahydrofolate = N(2)-formyl-N(1)-(5-phospho-beta-D-ribosyl)glycinamide + (6S)-5,6,7,8-tetrahydrofolate + H(+)
- PurL1, Phosphoribosylformylglycinamidine (FGAM) synthase, synthetase domain (COG0046; EC 6.3.5.3): SHEL_RS03185 (WP_012797816.1, 1243 aa)
  N(2)-formyl-N(1)-(5-phospho-beta-D-ribosyl)glycinamide + L-glutamine + ATP + H2O = 2-formamido-N(1)-(5-O-phospho-beta-D-ribosyl)acetamidine + L-glutamate + ADP + phosphate + H(+)
- PurL2, Phosphoribosylformylglycinamidine (FGAM) synthase, glutamine amidotransferase domain (COG0047; EC 6.3.5.3): SHEL_RS03185 (WP_012797816.1, 1243 aa)
  N(2)-formyl-N(1)-(5-phospho-beta-D-ribosyl)glycinamide + L-glutamine + ATP + H2O = 2-formamido-N(1)-(5-O-phospho-beta-D-ribosyl)acetamidine + L-glutamate + ADP + phosphate + H(+)
- PurM, Phosphoribosylaminoimidazole (AIR) synthetase (COG0150; EC 6.3.3.1): SHEL_RS00870 (WP_012797358.1, 351 aa)
  2-formamido-N(1)-(5-O-phospho-beta-D-ribosyl)acetamidine + ATP = 5-amino-1-(5-phospho-beta-D-ribosyl)imidazole + ADP + phosphate + H(+)
- PurE, Phosphoribosylcarboxyaminoimidazole (NCAIR) mutase (COG0041; EC 5.4.99.18): SHEL_RS13545 (WP_012799845.1, 154 aa)
  5-carboxyamino-1-(5-phospho-D-ribosyl)imidazole + H(+) = 5-amino-1-(5-phospho-D-ribosyl)imidazole-4-carboxylate
- PurC, Phosphoribosylaminoimidazole-succinocarboxamide (SAICAR) synthase (COG0152; EC 6.3.2.6): SHEL_RS00180 (WP_012797221.1, 290 aa)
  5-amino-1-(5-phospho-D-ribosyl)imidazole-4-carboxylate + L-aspartate + ATP = (2S)-2-[5-amino-1-(5-phospho-beta-D-ribosyl)imidazole-4-carboxamido]succinate + ADP + phosphate + 2 H(+)
- PurB, Adenylosuccinate lyase (COG0015; EC 4.3.2.2): SHEL_RS00155 (WP_012797216.1, 447 aa)
  (1) N(6)-(1,2-dicarboxyethyl)-AMP = fumarate + AMP. (2) (2S)-2-[5-amino-1-(5-phospho-beta-D-ribosyl)imidazole-4-carboxamido]succinate = 5-amino-1-(5-phospho-beta-D-ribosyl)imidazole-4-carboxamide + fumarate
- PurH, Phosphoribosylaminoimidazolecarboxamide formyltransferase (AICAR transformylase) (COG0138; EC 2.1.2.3): SHEL_RS11720 (WP_012799495.1, 392 aa)
  (6R)-10-formyltetrahydrofolate + 5-amino-1-(5-phospho-beta-D-ribosyl)imidazole-4-carboxamide = 5-formamido-1-(5-phospho-D-ribosyl)imidazole-4-carboxamide + (6S)-5,6,7,8-tetrahydrofolate
- PurO, Archaeal IMP cyclohydrolase (COG3363; EC 3.5.4.10): SHEL_RS11725 (WP_012799496.1, 208 aa)
  IMP + H2O = 5-formamido-1-(5-phospho-D-ribosyl)imidazole-4-carboxamide
- PurA, Adenylosuccinate synthase (COG0104; EC 6.3.4.4): SHEL_RS13700 (WP_012799872.1, 438 aa)
  IMP + L-aspartate + GTP = N(6)-(1,2-dicarboxyethyl)-AMP + GDP + phosphate + 2 H(+)
- GuaB, IMP dehydrogenase/GMP reductase (COG0516; EC 1.1.1.205): SHEL_RS03295 (WP_012797838.1, 506 aa)
  IMP + NAD(+) + H2O = XMP + NADH + H(+)
- GuaA1, GMP synthase, glutamine amidotransferase domain (COG0518; EC 6.3.5.2): SHEL_RS09400 (WP_012799037.1, 536 aa)
  XMP + L-glutamine + ATP + H2O = GMP + L-glutamate + AMP + diphosphate + 2 H(+)
- GuaA2, GMP synthase, PP-ATPase domain/subunit (COG0519; EC 6.3.5.2): SHEL_RS08175 (WP_012798793.1, 327 aa), SHEL_RS09400 (WP_012799037.1, 536 aa)
  XMP + L-glutamine + ATP + H2O = GMP + L-glutamate + AMP + diphosphate + 2 H(+)
Not found in this genome: PurT (COG0027), PurU (COG0788), PurS (COG1828), PurK (COG0026), PurP (COG1759)
